AGORA2 Victivallis vadensis MGYG HGUT 02473: Glycerophospholipid metabolism
Organism: Victivallis vadensis MGYG HGUT 02473
76 reactions and 14 genes.

1. S-adenosylhomocysteine nucleosidase, EC 3.2.2.9
   S-Adenosyl-L-homocysteine + H2O => Adenine + S-Ribosyl-L-homocysteine  (cytosol)

2. 14-methyl-hexa-decanoyl-ACP[acyl-carrier-protein] transferase, EC 2.3.1.180
   14-methyl-hexa-decanoyl-ACP + CoA <=> acyl carrier protein + fa12coa,Anteiso-C17:0 CoA Anteisoheptadecanoyl-CoA  (cytosol)
   Genes: Victivallis_vadensis_MGYG_HGUT_02473__.RAST.CDS.2872
   MetaNetX MNXR53361

3. 2-methylbutanoyl-CoA[acyl-carrier-protein] transferase, EC 2.3.1.180
   2-methylbutanoyl-CoA(4-) + acyl carrier protein <=> 2-methylbutanoyl-ACP,2-methylbutyryl-ACP + CoA  (cytosol)
   Genes: Victivallis_vadensis_MGYG_HGUT_02473__.RAST.CDS.2872
   MetaNetX MNXR53357

4. 12-methyl-tetra-decanoyl-ACP[acyl-carrier-protein] transferase, EC 2.3.1.180
   12-methyl-tetra-decanoyl-ACP + CoA <=> acyl carrier protein + fa4coa,Anteiso-C15:0 CoA Anteisopentadecanoyl-CoA  (cytosol)
   Genes: Victivallis_vadensis_MGYG_HGUT_02473__.RAST.CDS.2872
   MetaNetX MNXR53360

5. 2-methylpropionyl-CoA[acyl-carrier-protein] transferase, EC 2.3.1.180
   acyl carrier protein + isobutyryl-CoA(4-) <=> 2-methylpropionyl-ACP,isobutyryl-ACP + CoA  (cytosol)
   Genes: Victivallis_vadensis_MGYG_HGUT_02473__.RAST.CDS.2872
   MetaNetX MNXR53359

6. 14-methyl-pentadecanoyl-ACP[acyl-carrier-protein] transferase, EC 2.3.1.180
   14-methyl-pentadecanoyl-ACP + CoA <=> acyl carrier protein + fa6coa,Iso-C16:0 CoA Isohexadecanoyl-CoA  (cytosol)
   Genes: Victivallis_vadensis_MGYG_HGUT_02473__.RAST.CDS.2872
   MetaNetX MNXR53365

7. 15-methyl-hexa-decanoyl-ACP[acyl-carrier-protein] transferase, EC 2.3.1.180
   15-methyl-hexa-decanoyl-ACP + CoA <=> acyl carrier protein + fa11coa, Iso-C17:0 CoA Isoheptadecanoyl-CoA  (cytosol)
   Genes: Victivallis_vadensis_MGYG_HGUT_02473__.RAST.CDS.2872
   MetaNetX MNXR53363

8. 13-methyl-tetra-decanoyl-ACP[acyl-carrier-protein] transferase, EC 2.3.1.180
   13-methyl-tetra-decanoyl-ACP + CoA <=> acyl carrier protein + fa3coa,Iso-C15:0 CoA Isopentadecanoyl-CoA  (cytosol)
   Genes: Victivallis_vadensis_MGYG_HGUT_02473__.RAST.CDS.2872
   MetaNetX MNXR53362

9. 12-methyl-tridecanoyl-ACP[acyl-carrier-protein] transferase, EC 2.3.1.180
   12-methyl-tridecanoyl-ACP + CoA <=> acyl carrier protein + fa1coa,Iso-C14:0 CoA Isotetradecanoyl-CoA  (cytosol)
   Genes: Victivallis_vadensis_MGYG_HGUT_02473__.RAST.CDS.2872
   MetaNetX MNXR53364

10. 3-methylbutanoyl-CoA[acyl-carrier-protein] transferase, EC 2.3.1.180
   acyl carrier protein + Isovaleryl-CoA <=> 3-methylbutanoyl-ACP,isovaleryl-ACP + CoA  (cytosol)
   Genes: Victivallis_vadensis_MGYG_HGUT_02473__.RAST.CDS.2872
   MetaNetX MNXR53358

11. hexadecanoyl-ACP[acyl-carrier-protein] transferase, EC 2.3.1.180
   CoA + Palmitoyl-ACP (n-C16:0ACP) <=> acyl carrier protein + Palmitoyl-CoA (n-C16:0CoA)  (cytosol)
   Genes: Victivallis_vadensis_MGYG_HGUT_02473__.RAST.CDS.2872
   MetaNetX MNXR78083

12. stearyl-ACP[acyl-carrier-protein] transferase, EC 2.3.1.180
   CoA + Octadecanoyl-ACP (n-C18:0ACP) <=> acyl carrier protein + Stearoyl-CoA (n-C18:0CoA)  (cytosol)
   Genes: Victivallis_vadensis_MGYG_HGUT_02473__.RAST.CDS.2872
   MetaNetX MNXR53368

13. tetradecanoyl-ACP[acyl-carrier-protein] transferase, EC 2.3.1.180
   CoA + Myristoyl-ACP (n-C14:0ACP) <=> acyl carrier protein + Tetradecanoyl-CoA (n-C14:0CoA)  (cytosol)
   Genes: Victivallis_vadensis_MGYG_HGUT_02473__.RAST.CDS.2872
   MetaNetX MNXR53366

14. myristoyl-1-acylglycerol-3-phosphate O-acyltransferase, EC 2.3.1.51
   1-tetradecanoyl-sn-glycerol 3-phosphate + Tetradecanoyl-CoA (n-C14:0CoA) => CoA + 1,2-ditetradecanoyl-sn-glycerol 3-phosphate  (cytosol)
   Genes: Victivallis_vadensis_MGYG_HGUT_02473__.RAST.CDS.3168 or Victivallis_vadensis_MGYG_HGUT_02473__.RAST.CDS.2043 or Victivallis_vadensis_MGYG_HGUT_02473__.RAST.CDS.2179
   MetaNetX MNXR94333

15. CDP-diacylglycerol synthetase (n-C14:0), EC 2.7.7.41
   CTP + H+ + 1,2-ditetradecanoyl-sn-glycerol 3-phosphate => CDP-1,2-ditetradecanoylglycerol + Diphosphate  (cytosol)
   Genes: Victivallis_vadensis_MGYG_HGUT_02473__.RAST.CDS.3545
   MetaNetX MNXR82152

16. stearoyl-1-acylglycerol-3-phosphate O-acyltransferase, EC 2.3.1.51
   1-octadecanoyl-sn-glycerol 3-phosphate + Stearoyl-CoA (n-C18:0CoA) => CoA + 1,2-dioctadecanoyl-sn-glycerol 3-phosphate  (cytosol)
   Genes: Victivallis_vadensis_MGYG_HGUT_02473__.RAST.CDS.3168 or Victivallis_vadensis_MGYG_HGUT_02473__.RAST.CDS.2043 or Victivallis_vadensis_MGYG_HGUT_02473__.RAST.CDS.2179
   MetaNetX MNXR94334

17. CDP-diacylglycerol synthetase (n-C18:0), EC 2.7.7.41
   CTP + H+ + 1,2-dioctadecanoyl-sn-glycerol 3-phosphate => CDP-1,2-dioctadecanoylglycerol + Diphosphate  (cytosol)
   Genes: Victivallis_vadensis_MGYG_HGUT_02473__.RAST.CDS.3545
   MetaNetX MNXR82154

18. Phosphatidylglycerol synthase (n-C18:0), EC 2.7.8.5
   CDP-1,2-dioctadecanoylglycerol + Glycerol 3-phosphate => CMP + H+ + Phosphatidylglycerophosphate (dioctadecanoyl, n-C18:0)  (cytosol)
   MetaNetX MNXR69698

19. phosphatidylglycerol phosphate phosphatase (n-C18:0), EC 3.1.3.27
   H2O + Phosphatidylglycerophosphate (dioctadecanoyl, n-C18:0) => Phosphatidylglycerol (dioctadecanoyl, n-C18:0) + phosphate  (cytosol)
   MetaNetX MNXR69686

20. stearoyl-cardiolipin synthase, EC 2.7.8.-
   2 Phosphatidylglycerol (dioctadecanoyl, n-C18:0) <=> cardiolipin (tetraoctadecanoyl, n-C18:0) + Glycerol  (cytosol)
   MetaNetX MNXR80555

21. anteisoheptadecanoyl-cardiolipin synthase, EC 2.7.8.-
   2 Phosphatidylglycerol (14-methyl-hexadecanoyl, anteiso-C17) <=> cardiolipin (14-methyl-hexadecanoyl, anteiso-C17) + Glycerol  (cytosol)
   MetaNetX MNXR80557

22. isoheptadecanoyl-cardiolipin synthase, EC 2.7.8.-
   2 Phosphatidylglycerol (15-methyl-hexadecanoyl, iso-C17) <=> cardiolipin (15-methyl-hexadecanoyl, iso-C17) + Glycerol  (cytosol)
   MetaNetX MNXR80556

23. Phosphatidylserine syntase (n-C18:0), EC 2.7.8.8
   CDP-1,2-dioctadecanoylglycerol + L-serine => CMP + H+ + phosphatidylserine (dioctadecanoyl, n-C18:0)  (cytosol)
   MetaNetX MNXR69817

24. Phosphatidylserine decarboxylase (n-C18:0), EC 4.1.1.65
   H+ + phosphatidylserine (dioctadecanoyl, n-C18:0) => CO2 + phosphatidylethanolamine (dioctadecanoyl, n-C18:0)  (cytosol)
   MetaNetX MNXR69806

25. palmitoyl-1-acylglycerol-3-phosphate O-acyltransferase, EC 2.3.1.51
   1-hexadecanoyl-sn-glycerol 3-phosphate + Palmitoyl-CoA (n-C16:0CoA) => CoA + 1,2-dihexadecanoyl-sn-glycerol 3-phosphate  (cytosol)
   Genes: Victivallis_vadensis_MGYG_HGUT_02473__.RAST.CDS.2179 or Victivallis_vadensis_MGYG_HGUT_02473__.RAST.CDS.2043 or Victivallis_vadensis_MGYG_HGUT_02473__.RAST.CDS.3168
   MetaNetX MNXR94332

26. CDP-diacylglycerol synthetase (n-C16:0), EC 2.7.7.41
   CTP + H+ + 1,2-dihexadecanoyl-sn-glycerol 3-phosphate => CDP-1,2-dihexadecanoylglycerol + Diphosphate  (cytosol)
   Genes: Victivallis_vadensis_MGYG_HGUT_02473__.RAST.CDS.3545
   MetaNetX MNXR82153

27. isotetradecanoyl-1-acylglycerol-3-phosphate O-acyltransferase, EC 2.3.1.51
   1-isotetradecanoyl-sn-glycerol 3-phosphate (12-methyl-tridecanoyl, iso-C14) + fa1coa,Iso-C14:0 CoA Isotetradecanoyl-CoA => CoA + H+ + 1,2-diisotetradecanoyl-sn-glycerol 3-phosphate (12-methyl-tridecanoyl, iso-C14)  (cytosol)
   Genes: Victivallis_vadensis_MGYG_HGUT_02473__.RAST.CDS.2043 or Victivallis_vadensis_MGYG_HGUT_02473__.RAST.CDS.3168 or Victivallis_vadensis_MGYG_HGUT_02473__.RAST.CDS.2179
   MetaNetX MNXR28673

28. isotetradecanoyl-phosphatidate cytidylyltransferase, EC 2.7.7.41
   CTP + H+ + 1,2-diisotetradecanoyl-sn-glycerol 3-phosphate (12-methyl-tridecanoyl, iso-C14) => CDP-1,2-diisotetradecanoylglycerol (12-methyl-tridecanoyl, iso-C14) + Diphosphate  (cytosol)
   Genes: Victivallis_vadensis_MGYG_HGUT_02473__.RAST.CDS.3545
   MetaNetX MNXR80503

29. isotetradecanoyl-glycerol-3-phosphate O-acyltransferase, EC 2.3.1.15
   Glycerol 3-phosphate + H+ + fa1coa,Iso-C14:0 CoA Isotetradecanoyl-CoA => 1-isotetradecanoyl-sn-glycerol 3-phosphate (12-methyl-tridecanoyl, iso-C14) + CoA  (cytosol)
   Genes: Victivallis_vadensis_MGYG_HGUT_02473__.RAST.CDS.3749 and Victivallis_vadensis_MGYG_HGUT_02473__.RAST.CDS.3523
   MetaNetX MNXR28664

30. isopentadecanoyl-1-acylglycerol-3-phosphate O-acyltransferase, EC 2.3.1.51
   1-isopentadecanoyl-sn-glycerol 3-phosphate (13-methyl-tetradecanoyl, iso-C15) + fa3coa,Iso-C15:0 CoA Isopentadecanoyl-CoA => CoA + H+ + 1,2-diisopentadecanoyl-sn-glycerol 3-phosphate (13-methyl-tetradecanoyl, iso-C15)  (cytosol)
   Genes: Victivallis_vadensis_MGYG_HGUT_02473__.RAST.CDS.3168 or Victivallis_vadensis_MGYG_HGUT_02473__.RAST.CDS.2043 or Victivallis_vadensis_MGYG_HGUT_02473__.RAST.CDS.2179
   MetaNetX MNXR28674

31. isopentadecanoyl-phosphatidate cytidylyltransferase, EC 2.7.7.41
   CTP + H+ + 1,2-diisopentadecanoyl-sn-glycerol 3-phosphate (13-methyl-tetradecanoyl, iso-C15) => CDP-1,2-diisopentadecanoylglycerol (13-methyl-tetradecanoyl, iso-C15) + Diphosphate  (cytosol)
   Genes: Victivallis_vadensis_MGYG_HGUT_02473__.RAST.CDS.3545
   MetaNetX MNXR80504

32. isopentadecanoyl-glycerol-3-phosphate O-acyltransferase, EC 2.3.1.15
   Glycerol 3-phosphate + H+ + fa3coa,Iso-C15:0 CoA Isopentadecanoyl-CoA => 1-isopentadecanoyl-sn-glycerol 3-phosphate (13-methyl-tetradecanoyl, iso-C15) + CoA  (cytosol)
   Genes: Victivallis_vadensis_MGYG_HGUT_02473__.RAST.CDS.3523 and Victivallis_vadensis_MGYG_HGUT_02473__.RAST.CDS.3749
   MetaNetX MNXR28665

33. isoheptadecanoyl-1-acylglycerol-3-phosphate O-acyltransferase, EC 2.3.1.51
   1-isoheptadecanoyl-sn-glycerol 3-phosphate (15-methyl-hexadecanoyl, iso-C17) + fa11coa, Iso-C17:0 CoA Isoheptadecanoyl-CoA => CoA + 1,2-diisoheptadecanoyl-sn-glycerol 3-phosphate (15-methyl-hexadecanoyl, iso-C17)  (cytosol)
   Genes: Victivallis_vadensis_MGYG_HGUT_02473__.RAST.CDS.2043 or Victivallis_vadensis_MGYG_HGUT_02473__.RAST.CDS.3168 or Victivallis_vadensis_MGYG_HGUT_02473__.RAST.CDS.2179
   MetaNetX MNXR28672

34. isoheptadecanoyl-phosphatidate cytidylyltransferase, EC 2.7.7.41
   CTP + H+ + 1,2-diisoheptadecanoyl-sn-glycerol 3-phosphate (15-methyl-hexadecanoyl, iso-C17) => CDP-1,2-diisoheptadecanoylglycerol (15-methyl-hexadecanoyl, iso-C17) + Diphosphate  (cytosol)
   Genes: Victivallis_vadensis_MGYG_HGUT_02473__.RAST.CDS.3545
   MetaNetX MNXR80501

35. isoheptadecanoyl-CDPdiacylglycerolsn-glycerol-3-phosphate 3-phosphatidyltransferase, EC 2.7.8.5
   CDP-1,2-diisoheptadecanoylglycerol (15-methyl-hexadecanoyl, iso-C17) + Glycerol 3-phosphate => CMP + H+ + Phosphatidylglycerophosphate (15-methyl-hexadecanoyl, iso-C17)  (cytosol)
   MetaNetX MNXR28716

36. isoheptadecanoyl-Phosphatidylglycerophosphate phosphohydrolase, EC 3.1.3.27
   H2O + Phosphatidylglycerophosphate (15-methyl-hexadecanoyl, iso-C17) => Phosphatidylglycerol (15-methyl-hexadecanoyl, iso-C17) + phosphate  (cytosol)
   MetaNetX MNXR28722

37. isoheptadecanoyl-CDPdiacylglycerol-serine O-phosphatidyltransferase, EC 2.7.8.8
   CDP-1,2-diisoheptadecanoylglycerol (15-methyl-hexadecanoyl, iso-C17) + L-serine => CMP + H+ + Phosphatidylserine (15-methyl-hexadecanoyl, iso-C17)  (cytosol)
   MetaNetX MNXR28683

38. isoheptadecanoyl-phosphatidylserine decarboxylase, EC 4.1.1.65
   H+ + Phosphatidylserine (15-methyl-hexadecanoyl, iso-C17) => CO2 + Phosphatidylethanolamine (15-methyl-hexadecanoyl, iso-C17)  (cytosol)
   MetaNetX MNXR28689

39. isoheptadecanoyl-glycerol-3-phosphate O-acyltransferase, EC 2.3.1.15
   Glycerol 3-phosphate + fa11coa, Iso-C17:0 CoA Isoheptadecanoyl-CoA => 1-isoheptadecanoyl-sn-glycerol 3-phosphate (15-methyl-hexadecanoyl, iso-C17) + CoA  (cytosol)
   Genes: Victivallis_vadensis_MGYG_HGUT_02473__.RAST.CDS.3749 and Victivallis_vadensis_MGYG_HGUT_02473__.RAST.CDS.3523
   MetaNetX MNXR28662

40. isohexadecanoyl-1-acylglycerol-3-phosphate O-acyltransferase, EC 2.3.1.51
   1-isohexadecanoyl-sn-glycerol 3-phosphate (14-methyl-pentadecanoyl, iso-C16) + fa6coa,Iso-C16:0 CoA Isohexadecanoyl-CoA => CoA + H+ + 1,2-diisohexadecanoyl-sn-glycerol 3-phosphate (14-methyl-pentadecanoyl, iso-C16)  (cytosol)
   Genes: Victivallis_vadensis_MGYG_HGUT_02473__.RAST.CDS.2043 or Victivallis_vadensis_MGYG_HGUT_02473__.RAST.CDS.3168 or Victivallis_vadensis_MGYG_HGUT_02473__.RAST.CDS.2179
   MetaNetX MNXR28676

41. isohexadecanoyl-phosphatidate cytidylyltransferase, EC 2.7.7.41
   CTP + H+ + 1,2-diisohexadecanoyl-sn-glycerol 3-phosphate (14-methyl-pentadecanoyl, iso-C16) => CDP-1,2-diisohexadecanoylglycerol (14-methyl-pentadecanoyl, iso-C16) + Diphosphate  (cytosol)
   Genes: Victivallis_vadensis_MGYG_HGUT_02473__.RAST.CDS.3545
   MetaNetX MNXR80506

42. isohexadecanoyl-glycerol-3-phosphate O-acyltransferase, EC 2.3.1.15
   Glycerol 3-phosphate + H+ + fa6coa,Iso-C16:0 CoA Isohexadecanoyl-CoA => 1-isohexadecanoyl-sn-glycerol 3-phosphate (14-methyl-pentadecanoyl, iso-C16) + CoA  (cytosol)
   Genes: Victivallis_vadensis_MGYG_HGUT_02473__.RAST.CDS.3749 and Victivallis_vadensis_MGYG_HGUT_02473__.RAST.CDS.3523
   MetaNetX MNXR28667

43. anteisopentadecanoyl-1-acylglycerol-3-phosphate O-acyltransferase, EC 2.3.1.51
   1-anteisopentadecanoyl-sn-glycerol 3-phosphate (12-methyl-tetradecanoyl, anteiso-C15) + fa4coa,Anteiso-C15:0 CoA Anteisopentadecanoyl-CoA => CoA + H+ + 1,2-dianteisopentadecanoyl-sn-glycerol 3-phosphate (12-methyl-tetradecanoyl, anteiso-C15)  (cytosol)
   Genes: Victivallis_vadensis_MGYG_HGUT_02473__.RAST.CDS.3168 or Victivallis_vadensis_MGYG_HGUT_02473__.RAST.CDS.2043 or Victivallis_vadensis_MGYG_HGUT_02473__.RAST.CDS.2179
   MetaNetX MNXR28675

44. anteisopentadecanoyl-phosphatidate cytidylyltransferase, EC 2.7.7.41
   CTP + H+ + 1,2-dianteisopentadecanoyl-sn-glycerol 3-phosphate (12-methyl-tetradecanoyl, anteiso-C15) => CDP-1,2-dianteisopentadecanoylglycerol (12-methyl-tetradecanoyl, anteiso-C15) + Diphosphate  (cytosol)
   Genes: Victivallis_vadensis_MGYG_HGUT_02473__.RAST.CDS.3545
   MetaNetX MNXR80505

45. anteisopentadecanoyl-glycerol-3-phosphate O-acyltransferase, EC 2.3.1.15
   fa4coa,Anteiso-C15:0 CoA Anteisopentadecanoyl-CoA + Glycerol 3-phosphate + H+ => 1-anteisopentadecanoyl-sn-glycerol 3-phosphate (12-methyl-tetradecanoyl, anteiso-C15) + CoA  (cytosol)
   Genes: Victivallis_vadensis_MGYG_HGUT_02473__.RAST.CDS.3523 and Victivallis_vadensis_MGYG_HGUT_02473__.RAST.CDS.3749
   MetaNetX MNXR28666

46. anteisoheptadecanoyl-1-acylglycerol-3-phosphate O-acyltransferase, EC 2.3.1.51
   1-anteisoheptadecanoyl-sn-glycerol 3-phosphate (14-methyl-hexadecanoyl, anteiso-C17) + fa12coa,Anteiso-C17:0 CoA Anteisoheptadecanoyl-CoA => CoA + 1,2-dianteisoheptadecanoyl-sn-glycerol 3-phosphate (14-methyl-hexadecanoyl, anteiso-C17)  (cytosol)
   Genes: Victivallis_vadensis_MGYG_HGUT_02473__.RAST.CDS.3168 or Victivallis_vadensis_MGYG_HGUT_02473__.RAST.CDS.2043 or Victivallis_vadensis_MGYG_HGUT_02473__.RAST.CDS.2179
   MetaNetX MNXR28671

47. anteisoheptadecanoyl-phosphatidate cytidylyltransferase, EC 2.7.7.41
   CTP + H+ + 1,2-dianteisoheptadecanoyl-sn-glycerol 3-phosphate (14-methyl-hexadecanoyl, anteiso-C17) => CDP-1,2-dianteisoheptadecanoylglycerol (14-methyl-hexadecanoyl, anteiso-C17) + Diphosphate  (cytosol)
   Genes: Victivallis_vadensis_MGYG_HGUT_02473__.RAST.CDS.3545
   MetaNetX MNXR80502

48. anteisoheptadecanoyl-CDPdiacylglycerolsn-glycerol-3-phosphate 3-phosphatidyltransferase, EC 2.7.8.5
   CDP-1,2-dianteisoheptadecanoylglycerol (14-methyl-hexadecanoyl, anteiso-C17) + Glycerol 3-phosphate => CMP + H+ + Phosphatidylglycerophosphate (14-methyl-hexadecanoyl, anteiso-C17)  (cytosol)
   MetaNetX MNXR28717

49. anteisoheptadecanoyl-Phosphatidylglycerophosphate phosphohydrolase, EC 3.1.3.27
   H2O + Phosphatidylglycerophosphate (14-methyl-hexadecanoyl, anteiso-C17) => Phosphatidylglycerol (14-methyl-hexadecanoyl, anteiso-C17) + phosphate  (cytosol)
   MetaNetX MNXR28723

50. anteisoheptadecanoyl-CDPdiacylglycerol-serine O-phosphatidyltransferase, EC 2.7.8.8
   CDP-1,2-dianteisoheptadecanoylglycerol (14-methyl-hexadecanoyl, anteiso-C17) + L-serine => CMP + H+ + Phosphatidylserine (14-methyl-hexadecanoyl, anteiso-C17)  (cytosol)
   MetaNetX MNXR28684

51. anteisoheptadecanoyl-phosphatidylserine decarboxylase, EC 4.1.1.65
   H+ + Phosphatidylserine (14-methyl-hexadecanoyl, anteiso-C17) => CO2 + Phosphatidylethanolamine (14-methyl-hexadecanoyl, anteiso-C17)  (cytosol)
   MetaNetX MNXR28690

52. anteisoheptadecanoyl-glycerol-3-phosphate O-acyltransferase, EC 2.3.1.15
   fa12coa,Anteiso-C17:0 CoA Anteisoheptadecanoyl-CoA + Glycerol 3-phosphate => 1-anteisoheptadecanoyl-sn-glycerol 3-phosphate (14-methyl-hexadecanoyl, anteiso-C17) + CoA  (cytosol)
   Genes: Victivallis_vadensis_MGYG_HGUT_02473__.RAST.CDS.3523 and Victivallis_vadensis_MGYG_HGUT_02473__.RAST.CDS.3749
   MetaNetX MNXR28663

53. Glycerophosphodiester Phosphodiesterase (Glycerophosphocholine), EC 3.1.4.2, 3.1.4.46
   sn-Glycero-3-phosphocholine + H2O => Choline + Glycerol 3-phosphate + H+  (cytosol)
   Genes: Victivallis_vadensis_MGYG_HGUT_02473__.RAST.CDS.1988 or Victivallis_vadensis_MGYG_HGUT_02473__.RAST.CDS.2797 or Victivallis_vadensis_MGYG_HGUT_02473__.RAST.CDS.3634
   Rhea 16064; KEGG R01030; MetaNetX MNXR100410

54. glycerol-3-phosphate acyltransferase (C12:0), EC 2.3.1.15
   Dodecanoyl-ACP (n-C12:0ACP) + Glycerol 3-phosphate => 1-acyl-sn-glycerol 3-phosphate(2-) + acyl carrier protein  (cytosol)
   Genes: Victivallis_vadensis_MGYG_HGUT_02473__.RAST.CDS.3523 and Victivallis_vadensis_MGYG_HGUT_02473__.RAST.CDS.3749
   MetaNetX MNXR55513

55. 1-tetradecanoyl-sn-glycerol 3-phosphate O-acyltransferase (n-C12:0), EC 2.3.1.51
   1-acyl-sn-glycerol 3-phosphate(2-) + Dodecanoyl-ACP (n-C12:0ACP) => acyl carrier protein + 1,2-didodecanoyl-sn-glycerol 3-phosphate  (cytosol)
   Genes: Victivallis_vadensis_MGYG_HGUT_02473__.RAST.CDS.2043 or Victivallis_vadensis_MGYG_HGUT_02473__.RAST.CDS.3168 or Victivallis_vadensis_MGYG_HGUT_02473__.RAST.CDS.2179
   MetaNetX MNXR68311

56. CDP-diacylglycerol synthetase (n-C12:0), EC 2.7.7.41
   CTP + H+ + 1,2-didodecanoyl-sn-glycerol 3-phosphate => CDP-1,2-didodecanoylglycerol + Diphosphate  (cytosol)
   Genes: Victivallis_vadensis_MGYG_HGUT_02473__.RAST.CDS.3545
   MetaNetX MNXR68647

57. glycerol-3-phosphate acyltransferase (C14:0), EC 2.3.1.15
   Glycerol 3-phosphate + Myristoyl-ACP (n-C14:0ACP) => 1-tetradecanoyl-sn-glycerol 3-phosphate + acyl carrier protein  (cytosol)
   Genes: Victivallis_vadensis_MGYG_HGUT_02473__.RAST.CDS.3749 and Victivallis_vadensis_MGYG_HGUT_02473__.RAST.CDS.3523
   MetaNetX MNXR69065

58. 1-tetradecanoyl-sn-glycerol 3-phosphate O-acyltransferase (n-C14:0), EC 2.3.1.51
   1-tetradecanoyl-sn-glycerol 3-phosphate + Myristoyl-ACP (n-C14:0ACP) => acyl carrier protein + 1,2-ditetradecanoyl-sn-glycerol 3-phosphate  (cytosol)
   Genes: Victivallis_vadensis_MGYG_HGUT_02473__.RAST.CDS.3168 or Victivallis_vadensis_MGYG_HGUT_02473__.RAST.CDS.2043 or Victivallis_vadensis_MGYG_HGUT_02473__.RAST.CDS.2179
   MetaNetX MNXR81582

59. glycerol-3-phosphate acyltransferase (C14:1), EC 2.3.1.15
   Glycerol 3-phosphate + cis-tetradec-7-enoyl-[acyl-carrier protein] (n-C14:1) => 1-tetradec-7-enoyl-sn-glycerol 3-phosphate + acyl carrier protein  (cytosol)
   Genes: Victivallis_vadensis_MGYG_HGUT_02473__.RAST.CDS.3749 and Victivallis_vadensis_MGYG_HGUT_02473__.RAST.CDS.3523
   MetaNetX MNXR69066

60. 1-tetradec-7-enoyl-sn-glycerol 3-phosphate O-acyltransferase (n-C14:1), EC 2.3.1.51
   1-tetradec-7-enoyl-sn-glycerol 3-phosphate + cis-tetradec-7-enoyl-[acyl-carrier protein] (n-C14:1) => acyl carrier protein + 1,2-ditetradec-7-enoyl-sn-glycerol 3-phosphate  (cytosol)
   Genes: Victivallis_vadensis_MGYG_HGUT_02473__.RAST.CDS.3168 or Victivallis_vadensis_MGYG_HGUT_02473__.RAST.CDS.2043 or Victivallis_vadensis_MGYG_HGUT_02473__.RAST.CDS.2179
   MetaNetX MNXR68313

61. CDP-diacylglycerol synthetase (n-C14:1), EC 2.7.7.41
   CTP + H+ + 1,2-ditetradec-7-enoyl-sn-glycerol 3-phosphate => CDP-1,2-ditetradec-7-enoylglycerol + Diphosphate  (cytosol)
   Genes: Victivallis_vadensis_MGYG_HGUT_02473__.RAST.CDS.3545
   MetaNetX MNXR68649

62. glycerol-3-phosphate acyltransferase (C16:0), EC 2.3.1.15
   Glycerol 3-phosphate + Palmitoyl-ACP (n-C16:0ACP) => 1-hexadecanoyl-sn-glycerol 3-phosphate + acyl carrier protein  (cytosol)
   Genes: Victivallis_vadensis_MGYG_HGUT_02473__.RAST.CDS.3749 and Victivallis_vadensis_MGYG_HGUT_02473__.RAST.CDS.3523
   MetaNetX MNXR69067

63. 1-hexadecanoyl-sn-glycerol 3-phosphate O-acyltransferase (n-C16:0), EC 2.3.1.51
   1-hexadecanoyl-sn-glycerol 3-phosphate + Palmitoyl-ACP (n-C16:0ACP) => acyl carrier protein + 1,2-dihexadecanoyl-sn-glycerol 3-phosphate  (cytosol)
   Genes: Victivallis_vadensis_MGYG_HGUT_02473__.RAST.CDS.2043 or Victivallis_vadensis_MGYG_HGUT_02473__.RAST.CDS.3168 or Victivallis_vadensis_MGYG_HGUT_02473__.RAST.CDS.2179
   MetaNetX MNXR81583

64. glycerol-3-phosphate acyltransferase (C16:1), EC 2.3.1.15
   Glycerol 3-phosphate + cis-hexadec-9-enoyl-[acyl-carrier protein] (n-C16:1) => 1-hexadec-9-enoyl-sn-glycerol 3-phosphate + acyl carrier protein  (cytosol)
   Genes: Victivallis_vadensis_MGYG_HGUT_02473__.RAST.CDS.3749 and Victivallis_vadensis_MGYG_HGUT_02473__.RAST.CDS.3523
   MetaNetX MNXR82925

65. 1-hexadec-7-enoyl-sn-glycerol 3-phosphate O-acyltransferase (n-C16:1), EC 2.3.1.51
   1-hexadec-9-enoyl-sn-glycerol 3-phosphate + cis-hexadec-9-enoyl-[acyl-carrier protein] (n-C16:1) => acyl carrier protein + 1,2-dihexadec-9-enoyl-sn-glycerol 3-phosphate  (cytosol)
   Genes: Victivallis_vadensis_MGYG_HGUT_02473__.RAST.CDS.3168 or Victivallis_vadensis_MGYG_HGUT_02473__.RAST.CDS.2043 or Victivallis_vadensis_MGYG_HGUT_02473__.RAST.CDS.2179
   MetaNetX MNXR81585

66. CDP-diacylglycerol synthetase (n-C16:1), EC 2.7.7.41
   CTP + H+ + 1,2-dihexadec-9-enoyl-sn-glycerol 3-phosphate => CDP-1,2-dihexadec-9-enoylglycerol + Diphosphate  (cytosol)
   Genes: Victivallis_vadensis_MGYG_HGUT_02473__.RAST.CDS.3545
   MetaNetX MNXR68652

67. glycerol-3-phosphate acyltransferase (C18:0), EC 2.3.1.15
   Glycerol 3-phosphate + Octadecanoyl-ACP (n-C18:0ACP) => 1-octadecanoyl-sn-glycerol 3-phosphate + acyl carrier protein  (cytosol)
   Genes: Victivallis_vadensis_MGYG_HGUT_02473__.RAST.CDS.3523 and Victivallis_vadensis_MGYG_HGUT_02473__.RAST.CDS.3749
   MetaNetX MNXR82926

68. 1-octadecanoyl-sn-glycerol 3-phosphate O-acyltransferase (n-C18:0), EC 2.3.1.51
   1-octadecanoyl-sn-glycerol 3-phosphate + Octadecanoyl-ACP (n-C18:0ACP) => acyl carrier protein + 1,2-dioctadecanoyl-sn-glycerol 3-phosphate  (cytosol)
   Genes: Victivallis_vadensis_MGYG_HGUT_02473__.RAST.CDS.2043 or Victivallis_vadensis_MGYG_HGUT_02473__.RAST.CDS.3168 or Victivallis_vadensis_MGYG_HGUT_02473__.RAST.CDS.2179
   MetaNetX MNXR81586

69. glycerol-3-phosphate acyltransferase (C18:1), EC 2.3.1.15
   Glycerol 3-phosphate + cis-octadec-11-enoyl-[acyl-carrier protein] (n-C18:1) => 1-octadec-11-enoyl-sn-glycerol 3-phosphate + acyl carrier protein  (cytosol)
   Genes: Victivallis_vadensis_MGYG_HGUT_02473__.RAST.CDS.3523 and Victivallis_vadensis_MGYG_HGUT_02473__.RAST.CDS.3749
   MetaNetX MNXR82928

70. 1-octadec-7-enoyl-sn-glycerol 3-phosphate O-acyltransferase (n-C18:1), EC 2.3.1.51
   1-octadec-11-enoyl-sn-glycerol 3-phosphate + cis-octadec-11-enoyl-[acyl-carrier protein] (n-C18:1) => acyl carrier protein + 1,2-dioctadec-11-enoyl-sn-glycerol 3-phosphate  (cytosol)
   Genes: Victivallis_vadensis_MGYG_HGUT_02473__.RAST.CDS.2043 or Victivallis_vadensis_MGYG_HGUT_02473__.RAST.CDS.3168 or Victivallis_vadensis_MGYG_HGUT_02473__.RAST.CDS.2179
   MetaNetX MNXR81588

71. CDP-diacylglycerol synthetase (n-C18:1), EC 2.7.7.41
   CTP + H+ + 1,2-dioctadec-11-enoyl-sn-glycerol 3-phosphate => CDP-1,2-dioctadec-11-enoylglycerol + Diphosphate  (cytosol)
   Genes: Victivallis_vadensis_MGYG_HGUT_02473__.RAST.CDS.3545
   MetaNetX MNXR68654

72. Glycerol-3-Phosphate Dehydrogenase (NAD), EC 1.1.1.94
   Glycerol 3-phosphate + NAD+ <=> Dihydroxyacetone phosphate + H+ + NADH  (cytosol)
   Genes: Victivallis_vadensis_MGYG_HGUT_02473__.RAST.CDS.3524
   MetaNetX MNXR2438

73. Alkaline Phosphatase, EC 3.1.3.1
   Dihydroxyacetone phosphate + H2O => glycerone + phosphate  (cytosol)
   Genes: Victivallis_vadensis_MGYG_HGUT_02473__.RAST.CDS.3724 or Victivallis_vadensis_MGYG_HGUT_02473__.RAST.CDS.741 or Victivallis_vadensis_MGYG_HGUT_02473__.RAST.CDS.804
   MetaNetX MNXR662

74. glycerol-3-phosphate dehydrogenase (NADP), EC 1.1.1.94
   Glycerol 3-phosphate + NADP+ => Dihydroxyacetone phosphate + H+ + NADPH  (cytosol)
   Genes: Victivallis_vadensis_MGYG_HGUT_02473__.RAST.CDS.3524
   Rhea 11099; KEGG R00844; MetaNetX MNXR99877

75. Glycerophosphodiester phosphodiesterase (Glycerophosphoethanolamine), EC 3.1.4.46
   sn-Glycero-3-phosphoethanolamine + H2O => Ethanolamine + Glycerol 3-phosphate + H+  (cytosol)
   Genes: Victivallis_vadensis_MGYG_HGUT_02473__.RAST.CDS.3634 or Victivallis_vadensis_MGYG_HGUT_02473__.RAST.CDS.2797 or Victivallis_vadensis_MGYG_HGUT_02473__.RAST.CDS.1988
   MetaNetX MNXR2803

76. Glycerophosphodiester phosphodiesterase (Glycerophosphoglycerol), EC 3.1.4.46
   Glycerophosphoglycerol + H2O => Glycerol 3-phosphate + Glycerol + H+  (cytosol)
   Genes: Victivallis_vadensis_MGYG_HGUT_02473__.RAST.CDS.1988 or Victivallis_vadensis_MGYG_HGUT_02473__.RAST.CDS.2797 or Victivallis_vadensis_MGYG_HGUT_02473__.RAST.CDS.3634
   MetaNetX MNXR69183

Genes: Victivallis_vadensis_MGYG_HGUT_02473__.RAST.CDS.2872, Victivallis_vadensis_MGYG_HGUT_02473__.RAST.CDS.3168, Victivallis_vadensis_MGYG_HGUT_02473__.RAST.CDS.2043, Victivallis_vadensis_MGYG_HGUT_02473__.RAST.CDS.2179, Victivallis_vadensis_MGYG_HGUT_02473__.RAST.CDS.3724, Victivallis_vadensis_MGYG_HGUT_02473__.RAST.CDS.741, Victivallis_vadensis_MGYG_HGUT_02473__.RAST.CDS.804, Victivallis_vadensis_MGYG_HGUT_02473__.RAST.CDS.3545, Victivallis_vadensis_MGYG_HGUT_02473__.RAST.CDS.3523, Victivallis_vadensis_MGYG_HGUT_02473__.RAST.CDS.3749, Victivallis_vadensis_MGYG_HGUT_02473__.RAST.CDS.3524, Victivallis_vadensis_MGYG_HGUT_02473__.RAST.CDS.1988, Victivallis_vadensis_MGYG_HGUT_02473__.RAST.CDS.2797, Victivallis_vadensis_MGYG_HGUT_02473__.RAST.CDS.3634